MapMan bin: Cell cycle organisation > organelle division > mitochondrion and peroxisome division
Species: Ananas comosus
Database: MapMan bin assignment (PLAZA 5.0)
Identifier: 13.6.2
Parent bin: Cell cycle organisation > organelle division
Child terms with annotated genes: Cell cycle organisation > organelle division > mitochondrion and peroxisome division > dynamin-like protein (DRP3) (3); Cell cycle organisation > organelle division > mitochondrion and peroxisome division > DRP3-recruiting factor (FIS1) (2); Cell cycle organisation > organelle division > mitochondrion and peroxisome division > mitochondrial fission factor (NETWORK/ELM1) (1); Cell cycle organisation > organelle division > mitochondrion and peroxisome division > peroxisomal fission factor (PEX11) (6); Cell cycle organisation > organelle division > mitochondrion and peroxisome division > PEX11-repression factor (FHA3) (1)

Cell cycle organisation > organelle division > mitochondrion and peroxisome division > dynamin-like protein (DRP3) (3):
- Aco022870
- Aco027309
- LOC109710461 (dynamin-related protein 3A-like)

Cell cycle organisation > organelle division > mitochondrion and peroxisome division > DRP3-recruiting factor (FIS1) (2):
- LOC109709276 (mitochondrial fission 1 protein A-like)
- LOC109724076 (mitochondrial fission 1 protein A-like)

Cell cycle organisation > organelle division > mitochondrion and peroxisome division > mitochondrial fission factor (NETWORK/ELM1) (1):
LOC109726846

Cell cycle organisation > organelle division > mitochondrion and peroxisome division > peroxisomal fission factor (PEX11) (6):
Aco001812, Aco029097, Aco001835, LOC109714272, Aco022512, LOC109707234

Cell cycle organisation > organelle division > mitochondrion and peroxisome division > PEX11-repression factor (FHA3) (1):
Aco003211
